One subsystem of EMBL GEMs Micromonospora yangpuensis DSM 45577, a genome-scale metabolic model of Micromonospora yangpuensis DSM 45577: 7 reactions and 4 genes.
The model file names no subsystems; reactions are grouped by the subsystem or pathway that their identifiers have in BiGG, VMH, KEGG or MetaCyc, so a group may be only a fragment of its pathway.

reaction | equation | compartment | EC | gene rule | PMID
Dihydroxy acid dehydratase  2 3 dihydroxy 3 methylpentanoate | (R)-2,3-Dihydroxy-3-methylpentanoate → H2O + R 2 Oxo 3 methylpentanoate | cytosol | - | - | -
Isoleucine dehydrogenase | H2O + L-Isoleucine + NAD+ ⇌ H+ + NADH + Ammonium + R 2 Oxo 3 methylpentanoate | cytosol | 1.4.1.20, 1.4.1.9 | WP_091433058.1 | -
Imidazolonepropionase | H2O + 4-Imidazolone-5-propanoate → N-Formimidoyl-L-glutamate | cytosol | 3.5.2, 3.5.2.7 | WP_091435137.1 | -
Ornithine carbamoyltransferase | Carbamoyl phosphate + L Ornithine ⇌ L-Citrulline + H+ + Phosphate | cytosol | 2.1.3.3 | - | -
Ornithine transaminase | 2-Oxoglutarate + L Ornithine → L-Glutamate + L-Glutamate 5-semialdehyde | cytosol | 2.6.1.13 | WP_091447246.1 | -
5 deoxyribos 5 ylhomocysteinase | H2O + S-Ribosyl-L-homocysteine → L-Homocysteine + D-Ribose | cytosol | 4.4.1.21 | - | -
Tryptophanase  L cysteine | L-Cysteine + H2O → H+ + Hydrogen sulfide + Ammonium + Pyruvate | cytosol | 4.4.1.1, 4.4.1.28, 4.4.1.8 | WP_091440900.1 | -

Subsystem: Amino acids and related molecules